Organism: Volvox carteri
Source: VcarteriCyc enzyme list, placed on PMN pathways by enzyme name (computationally predicted pathway/genome database)

Reaction steps:
1. H2O + agmatine => ammonium + N-carbamoylputrescine (EC 3.5.3.12)
   enzyme: agmatine deaminase, encoded by Vocar.0024s0177, Vocar.0001s0504
2. 2 H+ + N-carbamoylputrescine + H2O => putrescine + CO2 + ammonium (EC 3.5.1.53)
   enzyme: N-carbamoylputrescine amidohydrolase, encoded by Vocar.0034s0024
3. S-adenosyl-L-methionine + H+ => S-adenosyl 3-(methylsulfanyl)propylamine + CO2 (EC 4.1.1.50)
   enzyme: S-adenosylmethionine decarboxylase, encoded by Vocar.0047s0008
4. putrescine + S-adenosyl 3-(methylsulfanyl)propylamine => H+ + spermidine + S-methyl-5'-thioadenosine (EC 2.5.1.16)
   enzyme: spermidine synthase, encoded by Vocar.0001s1135, Vocar.0038s0057
5. spermidine + S-adenosyl 3-(methylsulfanyl)propylamine => H+ + spermine + S-methyl-5'-thioadenosine (EC 2.5.1.22)
   no enzyme is linked to this step in the database
   follows step 3

Genes (6): Vocar.0024s0177, Vocar.0001s0504, Vocar.0034s0024, Vocar.0047s0008, Vocar.0001s1135, Vocar.0038s0057

Pathway name: superpathway of polyamine biosynthesis

Identifier: PWYQT-94
Pathway class: Amide, Amidine, Amine, and Polyamine Biosynthesis
Sub-pathways: spermine biosynthesis; spermidine biosynthesis I
Linked pathways: L-arginine -> urea cycle -> L-arginine biosynthesis II (acetyl cycle)
Evidence in the reference record: computational

Summary (from the reference record of this pathway):
General Information: The polyamines (the most common of which are putrescine, spermidine and spermine) are a group of positively charged organic polycations that are involved in many biological processes, including binding to nucleic acids, stabilizing membranes, and stimulating several enzymes. In plants, polyamines have been involved in senescence and morphogenesis [PMID 11537482]. Their specific molecular functions in vivo are however not yet fully understood. putrescine and spermidine are found in all life forms, and spermine is found mostly in eukaryotes. putrescine is formed from L-arginine by arginine decarboxylase (ADC) (this pathway or, putatively, via putrescine biosynthesis I). [Note: putrescine can also be formed directly from L-ornithine by ornithine decarboxylase (ODC; EC 4.1.1.7). However, it has been shown in the literature that Arabidopsis thaliana most likely lacks enzymes catalyzing reaction EC 4.1.1.17 [PMID 11576438] (but is present in other plant species).] There are two flavors of the ADC pathway. In both cases L-arginine is first converted to agmatine by a biosynthetic arginine decarboxylase. However, in enterobacteria and mycobacteria agmatine is converted directly to putrescine by the enzyme agmatinase (this pathway), while in higher plants, Pseudomonas spp., Aeromonas spp., and lactic bacteria, agmatine is first hydrolyzed by agmatine deiminase into N-carbamoylputrescine and ammonia, and putrescine is formed by removal of the ureido group from N-carbamoylputrescine by the enzyme N-carbamoylputrescine amidohydrolase (this pathway). spermidine and spermine are formed by the addition of a propylamine moiety to putrescine and spermidine, catalyzed by aminopropyltransferases termed spermidine and spermine synthase, respectively. The propylamine group is transferred from S-adenosyl 3-(methylthio)propylamine, which is produced by the action of the pyruvoyl-containing enzyme adenosylmethionine decarboxylase. The other product of the aminopropyltransferase reaction is S-methyl-5'-thioadenosine (MTA), which is recycled back to L-methionine. Although, in Arabidopsis, several enzyme have been predicted to have agmanitase activity, allowing the direct conversion of agmatine into putrescine, their activity remains to be confirmed.
